superpathway of cytosolic glycolysis (plants), pyruvate dehydrogenase and TCA cycle

Organism: Ananas comosus
Source: PineappleCyc enzyme list, placed on PMN pathways by enzyme name (computationally predicted pathway/genome database)

Reaction steps:
[glycolysis IV (plant cytosol)]
1. ATP + β-D-fructofuranose 6-phosphate => H+ + ADP + β-D-fructofuranose 1,6-bisphosphate (EC 2.7.1.11; 6PFRUCTPHOS-RXN)
   enzyme: 6-phosphofructokinase, encoded by Aco021721, Aco000413, Aco005968, Aco009654, Aco005646, Aco015184, Aco009949, Aco003097, Aco014704, Aco004144
2. β-D-fructofuranose 6-phosphate + diphosphate => H+ + phosphate + β-D-fructofuranose 1,6-bisphosphate (EC 2.7.1.90; 2.7.1.90-RXN)
   enzyme: diphosphate:fructose-6-phosphate 1-phosphotransferase, encoded by Aco020143, Aco001003, Aco000731, Aco017133, Aco018526, Aco013202
3. β-D-fructofuranose 1,6-bisphosphate <=> glycerone phosphate + D-glyceraldehyde 3-phosphate (EC 4.1.2.13; F16ALDOLASE-RXN)
   enzyme: fructose-bisphosphate aldolase, encoded by Aco003226, Aco024201, Aco025753, Aco007583, Aco021826, Aco007775
   follows step 1
4. glycerone phosphate <=> D-glyceraldehyde 3-phosphate (EC 5.3.1.1; TRIOSEPISOMERIZATION-RXN)
   enzyme: triose-phosphate isomerase, encoded by Aco013124, Aco020079, Aco024987, Aco015453
5. D-glyceraldehyde 3-phosphate + phosphate + NAD+ <=> H+ + 3-phospho-D-glyceroyl phosphate + NADH (EC 1.2.1.12; GAPOXNPHOSPHN-RXN)
   enzyme: glyceraldehyde-3-phosphate dehydrogenase, encoded by Aco011924, Aco007469, Aco016173, Aco003511, Aco018596, Aco004676
   follows step 3
6. 3-phospho-D-glyceroyl phosphate + ADP <=> 3-phospho-D-glycerate + ATP (EC 2.7.2.3; PHOSGLYPHOS-RXN)
   enzyme: phosphoglycerate kinase, encoded by Aco027632, Aco010404, Aco007461, Aco002111, Aco008363, Aco006584, Aco006606
7. D-glyceraldehyde 3-phosphate + NADP+ + H2O => 2 H+ + 3-phospho-D-glycerate + NADPH (EC 1.2.1.9; 1.2.1.9-RXN)
   enzyme: NADP-dependent glyceraldehyde-3-phosphate dehydrogenase, encoded by Aco016925
   follows step 4
8. 3-phospho-D-glycerate <=> 2-phospho-D-glycerate (EC 5.4.2.12; 3PGAREARR-RXN)
   enzyme: 2,3-bisphosphoglycerate-independent phosphoglycerate mutase, encoded by Aco026064, Aco011174, Aco007146
   follows step 6
9. 2-phospho-D-glycerate <=> phosphoenolpyruvate + H2O (EC 4.2.1.11; 2PGADEHYDRAT-RXN)
   enzyme: enolase, encoded by Aco019311, Aco013834, Aco003040, Aco020962, Aco001432, Aco001402
10. H+ + phosphoenolpyruvate + ADP => pyruvate + ATP (EC 2.7.1.40; PEPDEPHOS-RXN)
   enzyme: pyruvate kinase, encoded by Aco007953, Aco012915, Aco008830, Aco006068, Aco002248, Aco002508, Aco004370, Aco006253, Aco009274, Aco019065, Aco001686, Aco026402, Aco007762, Aco024505, Aco010310
[pyruvate decarboxylation to acetyl CoA]
11. coenzyme A + a [pyruvate dehydrogenase E2 protein] N6-S-acetyldihydrolipoyl-L-lysine => acetyl-CoA + a [pyruvate dehydrogenase E2 protein] N6-dihydrolipoyl-L-lysine (EC 2.3.1.12; RXN0-1133)
   enzyme: lipoate acetyltransferase, encoded by Aco003296, Aco001062, Aco012595, Aco012765, Aco013257, Aco001691
   follows step 13
12. a [pyruvate dehydrogenase E2 protein] N6-dihydrolipoyl-L-lysine + NAD+ => a [pyruvate dehydrogenase E2 protein] N6-lipoyl-L-lysine + NADH + H+ (EC 1.8.1.4; RXN0-1132)
   enzyme: dihydrolipoamide dehydrogenase, encoded by Aco007341, Aco007373
13. pyruvate + a [pyruvate dehydrogenase E2 protein] N6-lipoyl-L-lysine + H+ => a [pyruvate dehydrogenase E2 protein] N6-S-acetyldihydrolipoyl-L-lysine + CO2 (EC 1.2.4.1; RXN0-1134)
   enzyme: pyruvate:[dihydrolipoyllysine-residue acetyltransferase]-lipoyllysine 2-oxidoreductase, encoded by Aco005109, Aco014023, Aco019452, Aco015084, Aco000997, Aco004634, Aco002942
[TCA cycle II (plants and fungi)]
14. fumarate + H2O <=> (S)-malate (EC 4.2.1.2; FUMHYDR-RXN)
   enzyme: fumarase C, encoded by Aco002502, Aco001837
   follows step 22
15. (S)-malate + NAD+ <=> oxaloacetate + NADH + H+ (EC 1.1.1.37; MALATE-DEH-RXN)
   enzyme: malate dehydrogenase, encoded by Aco013935, Aco004996, Aco019631, Aco008626, Aco005989, Aco006122, Aco007734, Aco005631, Aco004349, Aco009967, Aco014690, Aco010232
16. acetyl-CoA + H2O + oxaloacetate => citrate + coenzyme A + H+ (EC 2.3.3.3, 2.3.3.16, 2.3.3.1; CITSYN-RXN)
   enzyme: citrate synthase, encoded by Aco024619, Aco015687, Aco004295
17. citrate <=> cis-aconitate + H2O (EC 4.2.1.3; ACONITATEDEHYDR-RXN)
   enzyme: aconitase, encoded by Aco009034, Aco011788, Aco008433, Aco014852
18. cis-aconitate + H2O <=> D-threo-isocitrate (EC 4.2.1.3; ACONITATEHYDR-RXN)
   enzyme: aconitase, encoded by Aco009034, Aco011788, Aco008433, Aco014852
19. NAD+ + D-threo-isocitrate => 2-oxoglutarate + NADH + CO2 (EC 1.1.1.286, 1.1.1.41; ISOCITRATE-DEHYDROGENASE-NAD+-RXN)
   enzyme: isocitrate dehydrogenase, encoded by Aco024224, Aco024445, Aco027998, Aco025719, Aco025722, Aco012805, Aco005500, Aco004534, Aco010689, Aco013591, Aco030333
20. 2-oxoglutarate + coenzyme A + NAD+ => succinyl-CoA + CO2 + NADH (EC 1.2.1.105; 2OXOGLUTARATEDEH-RXN)
   no enzyme is linked to this step in the database
21. succinyl-CoA + ADP + phosphate <=> succinate + coenzyme A + ATP (EC 6.2.1.5; SUCCCOASYN-RXN)
   enzyme: succinyl-CoA synthetase, encoded by Aco020410, Aco007755, Aco030093
22. an electron-transfer quinone + succinate [in] <=> an electron-transfer quinol + fumarate [in] (EC 1.3.5.1; RXN-14971; location: inner membrane (sensu Gram-negative Bacteria))
   enzyme: succinate dehydrogenase, encoded by Aco013117, Aco005004, Aco008642, Aco004512, Aco002813

Genes (119): Aco021721, Aco000413, Aco005968, Aco009654, Aco005646, Aco015184, Aco009949, Aco003097, Aco014704, Aco004144, Aco020143, Aco001003, Aco000731, Aco017133, Aco018526, Aco013202, Aco003226, Aco024201, Aco025753, Aco007583, Aco021826, Aco007775, Aco013124, Aco020079, Aco024987, Aco015453, Aco011924, Aco007469, Aco016173, Aco003511, Aco018596, Aco004676, Aco027632, Aco010404, Aco007461, Aco002111, Aco008363, Aco006584, Aco006606, Aco016925, Aco026064, Aco011174, Aco007146, Aco019311, Aco013834, Aco003040, Aco020962, Aco001432, Aco001402, Aco007953, Aco012915, Aco008830, Aco006068, Aco002248, Aco002508, Aco004370, Aco006253, Aco009274, Aco019065, Aco001686, Aco026402, Aco007762, Aco024505, Aco010310, Aco003296, Aco001062, Aco012595, Aco012765, Aco013257, Aco001691, Aco007341, Aco007373, Aco005109, Aco014023, Aco019452, Aco015084, Aco000997, Aco004634, Aco002942, Aco002502, Aco001837, Aco013935, Aco004996, Aco019631, Aco008626, Aco005989, Aco006122, Aco007734, Aco005631, Aco004349, Aco009967, Aco014690, Aco010232, Aco024619, Aco015687, Aco004295, Aco009034, Aco011788, Aco008433, Aco014852, Aco024224, Aco024445, Aco027998, Aco025719, Aco025722, Aco012805, Aco005500, Aco004534, Aco010689, Aco013591, Aco030333, Aco020410, Aco007755, Aco030093, Aco013117, Aco005004, Aco008642, Aco004512, Aco002813

Identifier: PWY-5464
Pathway class: Generation of Precursor Metabolites and Energy
Sub-pathways: TCA cycle II (plants and fungi); glycolysis IV (plant cytosol); pyruvate decarboxylation to acetyl CoA
Linked pathways: β-D-fructofuranose 6-phosphate -> sucrose degradation III (sucrose invertase)
Expected taxonomic range: Viridiplantae
Evidence in the reference record: author statement, experimental
References: PMID 16798850

Summary (from the reference record of this pathway):
The glycolysis pathway represented here is also known as the 'Embden-Meyerhof-Parnas pathway'. First identified in yeast cells and mammalian tissue, it is now also seen as the 'central' metabolic pathway in plants, and can be found, if at least in part, in all organisms. Glycolysis has evolved as a catabolic anaerobic pathway that fulfills two essential functions: i) it oxidizes hexoses to generate ATP, reductants and pyruvate, and ii) it is an amphibolic pathway (pathway that involves both catabolism and anabolism) because it can reversibly produce hexoses from various low-molecular weight molecules. The ultimate purpose of the pathway is to convert carbon in its reduced form in storage carbohydrates (e.g. glycogen, starch and simpler carbohydrates such as sucrose, D-glucose and D-galactose). In plants, glycolysis is the predominant pathway fueling respiration (see TCA cycle) because, unlike animal mitochondria, plant mitochondria rarely respire fatty acids. In plants, this pathway occurs in two different subcellular locations: the cytosol and plastids, which are the sites of sucrose degradation III and starch degradation II, respectively. Whereas the plastidic glycolysis pathway (see glycolysis I) is identical to the conventional microbial glycolysis, the cytosolic pathway (i.e. this pathway) is slightly modified. These pathways can interact with one another though the action of highly selective transporters present in the inner plastid envelope. In chloroplasts in the dark, as well as in plastids of non-photosynthetic tissues, the primary function of glycolysis I is the degradation of starch to generate carbon skeletons, reductants and ATP for anabolic pathways such as that of fatty acid biosynthesis initiation I via acetyl-CoA biosynthesis (from pyruvate). In the cytosol, the same products are generated from the degradation of sucrose. The pathway starts with β-D-glucose-6-phosphate, which is made available from a variety of sources (in the plant plastids, it results from starch degradation II). The first committed step of glycolysis is the reversible conversion of β-D-glucose-6-phosphate into D-fructose-6-phosphate by an hexose phosphate isomerase, which changes the pyranose configuration of glucose into the furanose configuration of fructose. The second step is catalyzed by a phosphofructokinase in the presence of ATP; this step is irreversible (in the cytosol of plants, see sucrose degradation III, an alternative enzyme uses diphosphate instead of ATP). The third step is catalyzed by an aldolase which cleaves fructose-1,6-bisphosphate into interconvertable (they are keto-enol tautomers) two three-carbon fragments: D-glyceraldehyde-3-phosphate and dihydroxyacetone phosphate. The interconversion of these tautomers is facilitated by a triose phosphate isomerase. The following reaction, which adds one phosphate residue to D-glyceraldehyde-3-phosphate to form 1,3-bisphospho-D-glycerate, is freely reversible and requires NAD+ and phosphate. The next step releases one molecule of ATP during the conversion of 1,3-bisphospho-D-glycerate into 3-phospho-D-glycerate by a Mg2+-dependent glyceraldehyde-3-phosphate kinase. The next step requires little energy change and leads to the reversible transfer of a phosphate group from the 3- to the 2-hydroxyl group of glycerate, leading to the formation of 2-phospho-D-glycerate. The removal of a molecule of water by an enolase in the presence of Mg2+ converts 2-phospho-D-glycerate into phosphoenolpyruvate. The final step of glycolysis involves the ketolization of phosphoenolpyruvate to pyruvate by a pyruvate kinase, leading to the release of a molecule of ATP. In the cytosol, there are two alternative reactions to the plastidic pathway: EC 2.7.1.90 and EC 1.2.1.9. The former represents an alternative to EC 2.7.1.11; this reaction utilizes diphosphate rather than ATP to convert D-fructose-6-phosphate to fructose-1,6-bisphosphate. The plant cytosol lacks soluble inorganic alkaline pyrophosphatases (PPiases) and, consequently, contains higher concentrations of diphosphate (up to 0.3 mM ). It has been proposed that the utilization of pyrophosphate rather than that of ATP in glycolysis is favored under nutritional Pi deprivation or oxygen deficiency [PMID 15012287]. The latter reaction, EC 1.2.1.9, provides a bypass between D-glyceraldehyde-3-phosphate and 3-phospho-D-glycerate, which allows for their conversion without phosphorylation by a non-phosphorylating glyceraldehyde 3-P dehydrogenase [PMID 15012287, 16927206]. This reaction produces NADPH but not ATP. The overall process, which requires the initial investment of one molecule of ATP to produce fructose-1,6-bisphosphate, yields four molecules of ATP and two molecules of NADH for every molecule of hexose fed to the system. The fate of the final product of glycolysis, pyruvate, depends on the state of the oxygen supply and can be consumed, for example, by the TCA cycle via the formation acetyl-CoA in aerobic conditions, or degraded to ethanol or lactate under anaerobic conditions (see sucrose degradation to ethanol and lactate (anaerobic)).
